Organism: Allosphingosinicella humi. Proteins placed by automatic annotation (unreviewed entries).

Sub-pathway: D-glyceraldehyde 3-phosphate and glycerone phosphate from D-glucose
Step 2 of 4: glucose-6-phosphate isomerase (EC 5.3.1.9). Genes: pgi (DF286_02165, A0A2U2J0E4)
  alpha-D-glucose 6-phosphate = beta-D-fructose 6-phosphate [RHEA:11816]

Sub-pathway: D-glyceraldehyde 3-phosphate from glycerone phosphate
Step 1 of 1: triose-phosphate isomerase (EC 5.3.1.1). Genes: tpiA (DF286_14645, A0A2U2IZ47)
  D-glyceraldehyde 3-phosphate = dihydroxyacetone phosphate [RHEA:18585]

Sub-pathway: pyruvate from D-glyceraldehyde 3-phosphate
Step 2 of 5: phosphoglycerate kinase (EC 2.7.2.3). Genes: pgk (DF286_11225, A0A2U2J4W6)
  (2R)-3-phosphoglycerate + ATP = (2R)-3-phospho-glyceroyl phosphate + ADP [RHEA:14801]
Step 3 of 5: phosphoglycerate mutase (2,3-diphosphoglycerate-dependent) (EC 5.4.2.11); phosphoglycerate mutase (2,3-diphosphoglycerate-independent) (EC 5.4.2.12). Genes: gpmA (DF286_07640, A0A2U2J399)
  (2R)-2-phosphoglycerate = (2R)-3-phosphoglycerate [RHEA:15901]
Step 4 of 5: phosphopyruvate hydratase (EC 4.2.1.11). Genes: eno (DF286_14060, A0A2U2IYU2)
  (2R)-2-phosphoglycerate = phosphoenolpyruvate + H2O [RHEA:10164]
Step 5 of 5: pyruvate kinase (EC 2.7.1.40). Genes: pyk (DF286_07560, A0A2U2J315)
  pyruvate + ATP = phosphoenolpyruvate + ADP + H(+) [RHEA:18157]

Not placed at a step:
Other members. Genes: DF286_06305 (A0A2U2J2G3), DF286_11235 (A0A2U2J4Y0)

Pathway: glycolysis (carbohydrate degradation) in Allosphingosinicella humi.
